Protein glycosylation in Heliocybe sulcata

Class: Protein modification. Proteins placed by automatic annotation (unreviewed entries).

Member: UDP-N-acetylglucosamine--dolichyl-phosphate N-acetylglucosaminephosphotransferase (EC 2.7.8.15). Genes: OE88DRAFT_1627773 (A0A5C3N8K2)
  a di-trans,poly-cis-dolichyl phosphate + UDP-N-acetyl-alpha-D-glucosamine = an N-acetyl-alpha-D-glucosaminyl-diphospho-di-trans,poly-cis-dolichol + UMP [RHEA:13289]
Member: alpha-1,6-mannosyl-glycoprotein 6-beta-N-acetylglucosaminyltransferase (EC 2.4.1.155). Genes: OE88DRAFT_1731469 (A0A5C3NIB0)
  N(4)-{beta-D-GlcNAc-(1->2)-[beta-D-GlcNAc-(1->4)]-alpha-D-Man-(1->3)-[beta-D-GlcNAc-(1->2)-alpha-D-Man-(1->6)]-beta-D-Man-(1->4)-beta-D-GlcNAc-(1->4)-beta-D-GlcNAc}-L-asparaginyl-[protein] + UDP-N-acetyl-alpha-D-glucosamine = N(4)-{beta-D-GlcNAc-(1->2)-[beta-D-GlcNAc-(1->4)]-alpha-D-Man-(1->3)-[beta-D-GlcNAc-(1->2)-[beta-D-GlcNAc-(1->6)]-alpha-D-Man-(1->6)]-beta-D-Man-(1->4)-beta-D-GlcNAc-(1->4)-beta-D-GlcNAc}-L-asparaginyl-[protein] + UDP + H(+) [RHEA:16921]
Member: dolichyl-phosphate-mannose--protein mannosyltransferase (EC 2.4.1.109). Genes: OE88DRAFT_1639899 (A0A5C3MJ99), OE88DRAFT_1667310 (A0A5C3MQN4)
  a di-trans,poly-cis-dolichyl beta-D-mannosyl phosphate + L-seryl-[protein] = 3-O-(alpha-D-mannosyl)-L-seryl-[protein] + a di-trans,poly-cis-dolichyl phosphate + H(+) [RHEA:17377]
  a di-trans,poly-cis-dolichyl beta-D-mannosyl phosphate + L-threonyl-[protein] = 3-O-(alpha-D-mannosyl)-L-threonyl-[protein] + a di-trans,poly-cis-dolichyl phosphate + H(+) [RHEA:53396]
Member: dolichyl-phosphate beta-D-mannosyltransferase (EC 2.4.1.83). Genes: OE88DRAFT_1714185 (A0A5C3N2D9)
  a di-trans,poly-cis-dolichyl phosphate + GDP-alpha-D-mannose = a di-trans,poly-cis-dolichyl beta-D-mannosyl phosphate + GDP [RHEA:21184]
Member: dolichyl-diphosphooligosaccharide--protein glycotransferase (EC 2.4.99.18). Genes: OE88DRAFT_1727761 (A0A5C3MWF5)
  a di-trans,poly-cis-dolichyl diphosphooligosaccharide + L-asparaginyl-[protein] = N(4)-(oligosaccharide-(1->4)-N-acetyl-beta-D-glucosaminyl-(1->4)-N-acetyl-beta-D-glucosaminyl)-L-asparaginyl-[protein] + a di-trans,poly-cis-dolichyl diphosphate + H(+) [RHEA:22980]
Member: GDP-Man:Man2GlcNAc2-PP-dolichol alpha-1,6-mannosyltransferase (EC 2.4.1.257); GDP-Man:Man1GlcNAc2-PP-dolichol alpha-1,3-mannosyltransferase (EC 2.4.1.132). Genes: OE88DRAFT_1079673 (A0A5C3MKN6)
  an alpha-D-Man-(1->3)-beta-D-Man-(1->4)-beta-D-GlcNAc-(1->4)-alpha-D-GlcNAc-diphospho-di-trans,poly-cis-dolichol + GDP-alpha-D-mannose = an alpha-D-Man-(1->3)-[alpha-D-Man-(1->6)]-beta-D-Man-(1->4)-beta-D-GlcNAc-(1->4)-alpha-D-GlcNAc-diphospho-di-trans,poly-cis-dolichol + GDP + H(+) [RHEA:29519]
  a beta-D-Man-(1->4)-beta-D-GlcNAc-(1->4)-alpha-D-GlcNAc-diphospho-di-trans,poly-cis-dolichol + GDP-alpha-D-mannose = an alpha-D-Man-(1->3)-beta-D-Man-(1->4)-beta-D-GlcNAc-(1->4)-alpha-D-GlcNAc-diphospho-di-trans,poly-cis-dolichol + GDP + H(+) [RHEA:29515]
Member: GDP-Man:Man3GlcNAc2-PP-dolichol alpha-1,2-mannosyltransferase (EC 2.4.1.131). Genes: OE88DRAFT_1634426 (A0A5C3MYE9)
  an alpha-D-Man-(1->3)-[alpha-D-Man-(1->6)]-beta-D-Man-(1->4)-beta-D-GlcNAc-(1->4)-alpha-D-GlcNAc-diphospho-di-trans,poly-cis-dolichol + 2 GDP-alpha-D-mannose = an alpha-D-Man-(1->2)-alpha-D-Man-(1->2)-alpha-D-Man-(1->3)-[alpha-D-Man-(1->6)]-beta-D-Man-(1->4)-beta-D-GlcNAc-(1->4)-alpha-D-GlcNAc-diphospho-di-trans,poly-cis-dolichol + 2 GDP + 2 H(+) [RHEA:29523]
Member: dolichyl-P-Man:Man5GlcNAc2-PP-dolichol alpha-1,3-mannosyltransferase (EC 2.4.1.258). Genes: OE88DRAFT_1653549 (A0A5C3NBD4)
  an alpha-D-Man-(1->2)-alpha-D-Man-(1->2)-alpha-D-Man-(1->3)-[alpha-D-Man-(1->6)]-beta-D-Man-(1->4)-beta-D-GlcNAc-(1->4)-alpha-D-GlcNAc-diphospho-di-trans,poly-cis-dolichol + a di-trans,poly-cis-dolichyl beta-D-mannosyl phosphate = an alpha-D-Man-(1->2)-alpha-D-Man-(1->2)-alpha-D-Man-(1->3)-[alpha-D-Man-(1->3)-alpha-D-Man-(1->6)]-beta-D-Man-(1->4)-beta-D-GlcNAc-(1->4)-alpha-D-GlcNAc-diphospho-di-trans,poly-cis-dolichol + a di-trans,poly-cis-dolichyl phosphate + H(+) [RHEA:29527]
Member: dolichyl-P-Man:Man7GlcNAc2-PP-dolichol alpha-1,6-mannosyltransferase (EC 2.4.1.260). Genes: OE88DRAFT_1682795 (A0A5C3MX28)
  an alpha-D-Man-(1->2)-alpha-D-Man-(1->2)-alpha-D-Man-(1->3)-[alpha-D-Man-(1->2)-alpha-D-Man-(1->3)-alpha-D-Man-(1->6)]-beta-D-Man-(1->4)-beta-D-GlcNAc-(1->4)-alpha-D-GlcNAc-diphospho-di-trans,poly-cis-dolichol + a di-trans,poly-cis-dolichyl beta-D-mannosyl phosphate = an alpha-D-Man-(1->2)-alpha-D-Man-(1->2)-alpha-D-Man-(1->3)-[alpha-D-Man-(1->2)-alpha-D-Man-(1->3)-[alpha-D-Man-(1->6)]-alpha-D-Man-(1->6)]-beta-D-Man-(1->4)-beta-D-GlcNAc-(1->4)-alpha-D-GlcNAc-diphospho-di-trans,poly-cis-dolichol + a di-trans,poly-cis-dolichyl phosphate + H(+) [RHEA:29535]
Member: dolichyl-P-Glc:Glc1Man9GlcNAc2-PP-dolichol alpha-1,3-glucosyltransferase (EC 2.4.1.265). Genes: OE88DRAFT_1652265 (A0A5C3NEM5)
  an alpha-D-Glc-(1->3)-alpha-D-Man-(1->2)-alpha-D-Man-(1->2)-alpha-D-Man-(1->3)-[alpha-D-Man-(1->2)-alpha-D-Man-(1->3)-[alpha-D-Man-(1->2)-alpha-D-Man-(1->6)]-alpha-D-Man-(1->6)]-beta-D-Man-(1->4)-beta-D-GlcNAc-(1->4)-alpha-D-GlcNAc-diphospho-di-trans,poly-cis-dolichol + a di-trans,poly-cis-dolichyl beta-D-glucosyl phosphate = an alpha-D-Glc-(1->3)-alpha-D-Glc-(1->3)-alpha-D-Man-(1->2)-alpha-D-Man-(1->2)-alpha-D-Man-(1->3)-[alpha-D-Man-(1->2)-alpha-D-Man-(1->3)-[alpha-D-Man-(1->2)-alpha-D-Man-(1->6)]-alpha-D-Man-(1->6)]-beta-D-Man-(1->4)-beta-D-GlcNAc-(1->4)-alpha-D-GlcNAc-diphospho-di-trans,poly-cis-dolichol + a di-trans,poly-cis-dolichyl phosphate + H(+) [RHEA:31307]
Member: ditrans,polycis-polyprenyl diphosphate synthase [(2E,6E)-farnesyl diphosphate specific] (EC 2.5.1.87). Genes: OE88DRAFT_100151 (A0A5C3NIC6)
  n isopentenyl diphosphate + (2E,6E)-farnesyl diphosphate = a di-trans,poly-cis-polyprenyl diphosphate + n diphosphate [RHEA:53008]
Member: dolichyl-phosphate-mannose--protein mannosyltransferase (EC 2.4.1.109). Genes: OE88DRAFT_1696310 (A0A5C3N847)
  a di-trans,poly-cis-dolichyl beta-D-mannosyl phosphate + L-threonyl-[protein] = 3-O-(alpha-D-mannosyl)-L-threonyl-[protein] + a di-trans,poly-cis-dolichyl phosphate + H(+) [RHEA:53396]
  a di-trans,poly-cis-dolichyl beta-D-mannosyl phosphate + L-seryl-[protein] = 3-O-(alpha-D-mannosyl)-L-seryl-[protein] + a di-trans,poly-cis-dolichyl phosphate + H(+) [RHEA:17377]
Other members. Genes: OE88DRAFT_1714984 (A0A5C3MPP2), OE88DRAFT_1646672 (A0A5C3MVG5), OE88DRAFT_1663183 (A0A5C3MVN2), OE88DRAFT_1614872 (A0A5C3N3V0), OE88DRAFT_1664469 (A0A5C3N485), OE88DRAFT_1652619 (A0A5C3NFF6), OE88DRAFT_1650314 (A0A5C3NHI2), OE88DRAFT_1622712 (A0A5C3NHZ0), OE88DRAFT_1689862 (A0A5C3NIG6), OE88DRAFT_1653378 (A0A5C3NMJ0)
